7,8-dihydroneopterin triphosphate biosynthesis in Citricoccus muralis

Class: Cofactor biosynthesis. Proteins placed by automatic annotation (unreviewed entries).

Sub-pathway: 7,8-dihydroneopterin triphosphate from GTP
Step 1 of 1: GTP cyclohydrolase I (EC 3.5.4.16). Genes: folE (C8E99_2456, A0A3D9LG23)
  GTP + H2O = 7,8-dihydroneopterin 3'-triphosphate + formate + H(+) [RHEA:17473]
